One subsystem of EMBL GEMs Pseudopedobacter saltans DSM 12145, a genome-scale metabolic model of Pseudopedobacter saltans DSM 12145: 64 reactions and 3 genes.
The model file names no subsystems; reactions are grouped by the subsystem or pathway that their identifiers have in BiGG, VMH, KEGG or MetaCyc, so a group may be only a fragment of its pathway.

1. Acetate transport via diffusion (extracellular to periplasm)
   Acetate [extracellular space] ⇌ Acetate [periplasm]
   Genes: WP_013633819.1

2. Alpha-ketoglutarate transport via diffusion (extracellular to periplasm)
   2-Oxoglutarate [extracellular space] ⇌ 2-Oxoglutarate [periplasm]

3. D-alanyl-D-alanine (DalaDala) transport via diffusion (extracellular to periplasm)
   D-Alanyl-D-alanine [extracellular space] ⇌ D-Alanyl-D-alanine [periplasm]

4. L-asparagine transport via diffusion (extracellular to periplasm)
   L-Asparagine [extracellular space] ⇌ L-Asparagine [periplasm]

5. Arsenite transport via diffusion (extracellular to periplasm)
   Arsenite [extracellular space] ⇌ Arsenite [periplasm]

6. L-aspartate transport via diffusion (extracellular to periplasm)
   L-Aspartate [extracellular space] ⇌ L-Aspartate [periplasm]

7. Butyrate transport via diffusion (extracellular to periplasm)
   Butyrate (n-C4:0) [extracellular space] ⇌ Butyrate (n-C4:0) [periplasm]
   Genes: WP_013633819.1

8. Calcium (Ca+2) transport via diffusion (extracellular to periplasm), EC 3.6.3.8
   Calcium [extracellular space] ⇌ Calcium [periplasm]
   Genes: WP_013633819.1

9. Cadmium (Cd+2) transport via diffusion (extracellular to periplasm)
   Cadmium [extracellular space] ⇌ Cadmium [periplasm]
   Genes: WP_013633819.1

10. Cellobiose transport transport via diffusion extracellular to periplasm
   Cellobiose [extracellular space] ⇌ Cellobiose [periplasm]
   Genes: WP_013634338.1

11. Cellobiose transport via permease
   Cellobiose [periplasm] → Cellobiose [cytosol]

12. Chloride (Cl-1) transport via diffusion (extracellular to periplasm)
   Chloride [extracellular space] ⇌ Chloride [periplasm]
   Genes: WP_013633819.1

13. CO2 transport via diffusion (extracellular to periplasm)
   CO2 [extracellular space] ⇌ CO2 [periplasm]
   Genes: WP_013633819.1

14. Copper (Cu+2) transport via diffusion (extracellular to periplasm)
   Cu2+ [extracellular space] ⇌ Cu2+ [periplasm]
   Genes: WP_013633819.1

15. Copper (Cu+1) transport via diffusion (extracellular to periplasm)
   Cu+ [extracellular space] ⇌ Cu+ [periplasm]
   Genes: WP_013633819.1

16. L-cysteine transport via diffusion (extracellular to periplasm)
   L-Cysteine [extracellular space] ⇌ L-Cysteine [periplasm]

17. D-arabinose transport via diffusion (extracellular to periplasm)
   D Arabinose [extracellular space] ⇌ D Arabinose [periplasm]
   Genes: WP_013634338.1

18. Ethanol transport via diffusion (extracellular to periplasm)
   Ethanol [extracellular space] ⇌ Ethanol [periplasm]
   Genes: WP_013633819.1

19. Iron (II) transport via diffusion (extracellular to periplasm)
   Fe2+ [extracellular space] ⇌ Fe2+ [periplasm]
   Genes: WP_013633819.1

20. Iron (III) transport via diffusion (extracellular to periplasm)
   Fe3+ [extracellular space] ⇌ Fe3+ [periplasm]
   Genes: WP_013633819.1

21. Formate transport via diffusion (extracellular to periplasm)
   Formate [extracellular space] ⇌ Formate [periplasm]
   Genes: WP_013633819.1

22. L-fucose transport via diffusion (extracellular to periplasm)
   L-Fucose [extracellular space] ⇌ L-Fucose [periplasm]

23. Fumarate transport via diffusion (extracellular to periplasm)
   Fumarate [extracellular space] ⇌ Fumarate [periplasm]

24. D-glucose 1-phosphate transport via diffusion
   D-Glucose 1-phosphate [extracellular space] ⇌ D-Glucose 1-phosphate [periplasm]

25. Glycero-3-phosphoethanolamine transport via diffusion (extracellular to periplasm)
   Sn-Glycero-3-phosphoethanolamine [extracellular space] ⇌ Sn-Glycero-3-phosphoethanolamine [periplasm]

26. D-galactose 1-phosphate transport via diffusion (extracellular to periplasm)
   Alpha-D-Galactose 1-phosphate [extracellular space] ⇌ Alpha-D-Galactose 1-phosphate [periplasm]

27. Beta D-galactose transport via diffusion (extracellular to periplasm)
   Beta D-Galactose [extracellular space] ⇌ Beta D-Galactose [periplasm]

28. D-galactose transport via diffusion (extracellular to periplasm)
   D-Galactose [extracellular space] ⇌ D-Galactose [periplasm]

29. D-galacturonate transport via diffusion (extracellular to periplasm)
   D-Galacturonate [extracellular space] ⇌ D-Galacturonate [periplasm]
   Genes: WP_013633819.1

30. D-glucuronat transport via diffusion (extracellular to periplasm)
   D-Glucuronate [extracellular space] ⇌ D-Glucuronate [periplasm]
   Genes: WP_013633819.1

31. L-glutamine transport via diffusion (extracellular to periplasm)
   L-Glutamine [extracellular space] ⇌ L-Glutamine [periplasm]

32. Glycine betaine transport via diffusion (extracellular to periplasm)
   Glycine betaine [extracellular space] ⇌ Glycine betaine [periplasm]

33. Glycerol transport via diffusion (extracellular to periplasm)
   Glycerol [extracellular space] ⇌ Glycerol [periplasm]
   Genes: WP_013633819.1

34. H2O transport via diffusion (extracellular to periplasm)
   H2O [extracellular space] ⇌ H2O [periplasm]
   Genes: WP_013633819.1 or WP_013634702.1 (can also be spontaneous)

35. Hydrogen transport via diffusion (extracellular to periplasm)
   H2 [extracellular space] ⇌ H2 [periplasm]
   Genes: WP_013633819.1

36. Proton transport via diffusion (extracellular to periplasm)
   H+ [extracellular space] ⇌ H+ [periplasm]
   Genes: WP_013633819.1

37. Hypoxanthine transport via diffusion (extracellular to periplasm)
   Hypoxanthine [extracellular space] ⇌ Hypoxanthine [periplasm]
   Genes: WP_013633819.1

38. L-idonate transport via diffusion (extracellular to periplasm)
   L-Idonate [extracellular space] ⇌ L-Idonate [periplasm]

39. L-isoleucine transport via diffusion (extracellular to periplasm)
   L-Isoleucine [extracellular space] ⇌ L-Isoleucine [periplasm]
   Genes: WP_013633819.1

40. Inositol transport via diffusion (extracellular to periplasm)
   Myo-Inositol [extracellular space] ⇌ Myo-Inositol [periplasm]

41. Potassium transport via diffusion (extracellular to periplasm)
   Potassium [extracellular space] ⇌ Potassium [periplasm]
   Genes: WP_013633819.1

42. L-leucine transport via diffusion (extracellular to periplasm)
   L-Leucine [extracellular space] ⇌ L-Leucine [periplasm]
   Genes: WP_013633819.1

43. L-Lyxose transport via diffusion (extracellular to periplasm)
   L-Lyxose [extracellular space] ⇌ L-Lyxose [periplasm]

44. D-Malate transport via diffusion (extracellular to periplasm)
   D-Malate [extracellular space] ⇌ D-Malate [periplasm]

45. Malate transport via diffusion (extracellular to periplasm)
   L-Malate [extracellular space] ⇌ L-Malate [periplasm]

46. Methanol transport via diffusion (extracellular to periplasm)
   Methanol [extracellular space] ⇌ Methanol [periplasm]
   Genes: WP_013633819.1

47. L-methionine transport via diffusion (extracellular to periplasm)
   L-Methionine [extracellular space] ⇌ L-Methionine [periplasm]

48. Magnesium (Mg+2) transport via diffusion (extracellular to periplasm)
   Magnesium [extracellular space] ⇌ Magnesium [periplasm]
   Genes: WP_013633819.1

49. Sodium transport via diffusion (extracellular to periplasm)
   Sodium [extracellular space] ⇌ Sodium [periplasm]
   Genes: WP_013633819.1

50. Ammonia transport via diffusion (extracellular to periplasm)
   Ammonium [extracellular space] ⇌ Ammonium [periplasm]
   Genes: WP_013633819.1 (can also be spontaneous)

51. Nickel transport via diffusion (extracellular to periplasm)
   Nickel [extracellular space] ⇌ Nickel [periplasm]
   Genes: WP_013633819.1

52. Nitrite transport via diffusion (extracellular to periplasm)
   Nitrite [extracellular space] ⇌ Nitrite [periplasm]
   Genes: WP_013633819.1

53. Nitrate transport via diffusion (extracellular to periplasm)
   Nitrate [extracellular space] ⇌ Nitrate [periplasm]
   Genes: WP_013633819.1

54. Oxaloacetate transport via diffusion extracellular to periplasm, EC 5.3.2.2
   Oxaloacetate [extracellular space] ⇌ Oxaloacetate [periplasm]

55. Orotate transport via diffusion (extracellular to periplasm)
   Orotate [extracellular space] ⇌ Orotate [periplasm]

56. Phosphate transport via diffusion (extracellular to periplasm)
   Phosphate [extracellular space] ⇌ Phosphate [periplasm]
   Genes: WP_013633819.1

57. Propionate transport via diffusion
   Propionate (n-C3:0) [extracellular space] ⇌ Propionate (n-C3:0) [periplasm]
   Genes: WP_013633819.1

58. Pyruvate transport via diffusion (extracellular to periplasm)
   Pyruvate [extracellular space] ⇌ Pyruvate [periplasm]
   Genes: WP_013633819.1

59. L-rhamnose transport via diffusion (extracellular to periplasm)
   L-Rhamnose [extracellular space] ⇌ L-Rhamnose [periplasm]

60. Shikimate transport via diffusion (extracellular to periplasm)
   Shikimate [extracellular space] ⇌ Shikimate [periplasm]

61. Sulfate transport via diffusion (extracellular to periplasm)
   Sulfate [extracellular space] ⇌ Sulfate [periplasm]
   Genes: WP_013633819.1

62. Succinate transport via diffusion (extracellular to periplasm)
   Succinate [extracellular space] ⇌ Succinate [periplasm]

63. L-valine transport via diffusion (extracellular to periplasm)
   L-Valine [extracellular space] ⇌ L-Valine [periplasm]
   Genes: WP_013633819.1

64. Zinc (Zn+2) transport via diffusion (extracellular to periplasm)
   Zinc [extracellular space] ⇌ Zinc [periplasm]
   Genes: WP_013633819.1

Subsystem: Transport, Outer Membrane Porin